Organism: Nocardia mexicana. Proteins placed by automatic annotation (unreviewed entries).

Sub-pathway: pyridoxine 5'-phosphate from D-erythrose 4-phosphate
Step 3 of 5: phosphoserine transaminase (EC 2.6.1.52). Genes: serC (DFR68_12112, A0A370GI30)
  O-phospho-L-serine + 2-oxoglutarate = 3-phosphooxypyruvate + L-glutamate [RHEA:14329]
  4-(phosphooxy)-L-threonine + 2-oxoglutarate = (R)-3-hydroxy-2-oxo-4-phosphooxybutanoate + L-glutamate [RHEA:16573]

Pathway: pyridoxine 5'-phosphate biosynthesis (cofactor biosynthesis) in Nocardia mexicana.
